MapMan bin: Multi-process regulation > phosphatidylinositol and inositol phosphate system > biosynthesis > phosphatidylinositol kinase activities > phosphatidylinositol 3-phosphate 5-kinase (FAB1)
Species: Trifolium pratense
Database: MapMan bin assignment (PLAZA 5.0)
Identifier: 27.5.1.4.4
Parent bin: Multi-process regulation > phosphatidylinositol and inositol phosphate system > biosynthesis > phosphatidylinositol kinase activities

Genes assigned to this bin (4):
TPR.G12548, TPR.G18151, TPR.G30572, TPR.G35413
